Organism: Hankyongella ginsenosidimutans. Proteins placed by automatic annotation (unreviewed entries).

Other members. Genes: E6W36_08890 (A0A4D7C9K1)

Pathway: S-adenosyl-L-methionine biosynthesis (amino-acid biosynthesis) in Hankyongella ginsenosidimutans.
